Regulon: SapurV1A.0037s0020 targets
Species: Salix purpurea
Database: PlantRegMap
Method: promoter scan with the factor's binding motif, no further support

Genes with the motif in their promoter (422):
SapurV1A.0001s0370, SapurV1A.0001s1430, SapurV1A.0001s2230, SapurV1A.0001s2670, SapurV1A.0002s0830, SapurV1A.0004s0290, SapurV1A.0004s0420, SapurV1A.0004s1240, SapurV1A.0005s0350, SapurV1A.0005s0370, SapurV1A.0005s1070, SapurV1A.0006s0560, SapurV1A.0007s0010, SapurV1A.0007s1000, SapurV1A.0007s1010, SapurV1A.0007s1020, SapurV1A.0008s0750, SapurV1A.0010s0050, SapurV1A.0011s0510, SapurV1A.0011s0590, SapurV1A.0012s0070, SapurV1A.0013s0450, SapurV1A.0013s0550, SapurV1A.0013s0640, SapurV1A.0014s0340,
SapurV1A.0018s0110, SapurV1A.0018s0190, SapurV1A.0018s0540, SapurV1A.0020s0430, SapurV1A.0020s0450, SapurV1A.0021s0100, SapurV1A.0023s1050, SapurV1A.0024s0200, SapurV1A.0025s0230, SapurV1A.0025s0420, SapurV1A.0026s0320, SapurV1A.0031s0500, SapurV1A.0032s0530, SapurV1A.0033s0650, SapurV1A.0034s0220, SapurV1A.0034s0690, SapurV1A.0035s0040, SapurV1A.0037s0500, SapurV1A.0038s0030, SapurV1A.0038s0330, SapurV1A.0038s0780, SapurV1A.0040s0050, SapurV1A.0040s0570, SapurV1A.0041s0380, SapurV1A.0041s0870,
SapurV1A.0048s0160, SapurV1A.0048s0570, SapurV1A.0053s0140, SapurV1A.0056s0200, SapurV1A.0058s0390, SapurV1A.0058s0430, SapurV1A.0060s0530, SapurV1A.0063s0520, SapurV1A.0064s0050, SapurV1A.0064s0400, SapurV1A.0065s0090, SapurV1A.0065s0210, SapurV1A.0066s0250, SapurV1A.0067s0010, SapurV1A.0071s0100, SapurV1A.0071s0110, SapurV1A.0074s0170, SapurV1A.0074s0240, SapurV1A.0076s0120, SapurV1A.0076s0180, SapurV1A.0077s0180, SapurV1A.0078s0220, SapurV1A.0081s0160, SapurV1A.0086s0550, SapurV1A.0090s0240,
SapurV1A.0090s0250, SapurV1A.0093s0520, SapurV1A.0096s0110, SapurV1A.0098s0420, SapurV1A.0099s0060, SapurV1A.0106s0220, SapurV1A.0107s0050, SapurV1A.0107s0260, SapurV1A.0108s0040, SapurV1A.0114s0310, SapurV1A.0114s0560, SapurV1A.0116s0260, SapurV1A.0121s0120, SapurV1A.0124s0060, SapurV1A.0124s0570, SapurV1A.0128s0010, SapurV1A.0129s0430, SapurV1A.0136s0190, SapurV1A.0137s0270, SapurV1A.0139s0090, SapurV1A.0145s0120, SapurV1A.0147s0020, SapurV1A.0147s0230, SapurV1A.0147s0380, SapurV1A.0147s0490,
SapurV1A.0148s0040, SapurV1A.0149s0070, SapurV1A.0149s0240, SapurV1A.0151s0080, SapurV1A.0152s0230, SapurV1A.0158s0080, SapurV1A.0162s0170, SapurV1A.0163s0010, SapurV1A.0163s0290, SapurV1A.0171s0050, SapurV1A.0171s0090, SapurV1A.0175s0220, SapurV1A.0176s0290, SapurV1A.0180s0310, SapurV1A.0182s0090, SapurV1A.0184s0210, SapurV1A.0184s0360, SapurV1A.0185s0160, SapurV1A.0186s0090, SapurV1A.0186s0210, SapurV1A.0186s0330, SapurV1A.0189s0070, SapurV1A.0190s0050, SapurV1A.0201s0130, SapurV1A.0202s0430,
SapurV1A.0205s0190, SapurV1A.0208s0290, SapurV1A.0209s0070, SapurV1A.0211s0220, SapurV1A.0212s0200, SapurV1A.0217s0080, SapurV1A.0219s0080, SapurV1A.0220s0150, SapurV1A.0221s0100, SapurV1A.0221s0160, SapurV1A.0228s0260, SapurV1A.0229s0340, SapurV1A.0234s0150, SapurV1A.0236s0400, SapurV1A.0237s0450, SapurV1A.0239s0220, SapurV1A.0241s0070, SapurV1A.0247s0140, SapurV1A.0248s0190, SapurV1A.0252s0170, SapurV1A.0252s0280, SapurV1A.0255s0140, SapurV1A.0258s0130, SapurV1A.0264s0410, SapurV1A.0267s0270,
SapurV1A.0268s0200, SapurV1A.0268s0230, SapurV1A.0270s0250, SapurV1A.0271s0280, SapurV1A.0276s0040, SapurV1A.0279s0250, SapurV1A.0280s0360, SapurV1A.0281s0180, SapurV1A.0290s0230, SapurV1A.0291s0020, SapurV1A.0294s0120, SapurV1A.0305s0020, SapurV1A.0308s0100, SapurV1A.0308s0120, SapurV1A.0317s0180, SapurV1A.0321s0130, SapurV1A.0321s0370, SapurV1A.0322s0170, SapurV1A.0322s0180, SapurV1A.0338s0080, SapurV1A.0338s0090, SapurV1A.0344s0180, SapurV1A.0347s0260, SapurV1A.0348s0070, SapurV1A.0349s0130,
SapurV1A.0357s0060, SapurV1A.0364s0270, SapurV1A.0370s0090, SapurV1A.0375s0140, SapurV1A.0376s0080, SapurV1A.0378s0250, SapurV1A.0379s0360, SapurV1A.0380s0090, SapurV1A.0382s0050, SapurV1A.0385s0020, SapurV1A.0386s0220, SapurV1A.0387s0090, SapurV1A.0387s0100, SapurV1A.0389s0180, SapurV1A.0392s0060, SapurV1A.0392s0180, SapurV1A.0392s0260, SapurV1A.0393s0170, SapurV1A.0393s0250, SapurV1A.0394s0050, SapurV1A.0395s0130, SapurV1A.0396s0070, SapurV1A.0396s0080, SapurV1A.0396s0090, SapurV1A.0400s0190,
SapurV1A.0400s0240, SapurV1A.0403s0180, SapurV1A.0404s0090, SapurV1A.0417s0370, SapurV1A.0420s0180, SapurV1A.0422s0240, SapurV1A.0427s0030, SapurV1A.0427s0040, SapurV1A.0436s0060, SapurV1A.0441s0010, SapurV1A.0449s0170, SapurV1A.0449s0220, SapurV1A.0451s0280, SapurV1A.0465s0220, SapurV1A.0474s0140, SapurV1A.0477s0280, SapurV1A.0484s0020, SapurV1A.0484s0140, SapurV1A.0486s0050, SapurV1A.0487s0250, SapurV1A.0491s0160, SapurV1A.0493s0090, SapurV1A.0495s0100, SapurV1A.0495s0140, SapurV1A.0504s0270,
SapurV1A.0507s0010, SapurV1A.0507s0080, SapurV1A.0507s0150, SapurV1A.0511s0160, SapurV1A.0518s0270, SapurV1A.0523s0110, SapurV1A.0533s0160, SapurV1A.0534s0190, SapurV1A.0534s0300, SapurV1A.0539s0030, SapurV1A.0573s0140, SapurV1A.0575s0190, SapurV1A.0577s0100, SapurV1A.0584s0060, SapurV1A.0587s0260, SapurV1A.0601s0150, SapurV1A.0602s0120, SapurV1A.0607s0090, SapurV1A.0613s0160, SapurV1A.0628s0040, SapurV1A.0632s0150, SapurV1A.0646s0120, SapurV1A.0656s0080, SapurV1A.0667s0190, SapurV1A.0673s0100,
SapurV1A.0679s0130, SapurV1A.0680s0020, SapurV1A.0685s0160, SapurV1A.0685s0220, SapurV1A.0685s0250, SapurV1A.0690s0150, SapurV1A.0715s0110, SapurV1A.0726s0030, SapurV1A.0729s0240, SapurV1A.0731s0060, SapurV1A.0739s0190, SapurV1A.0739s0200, SapurV1A.0742s0100, SapurV1A.0743s0070, SapurV1A.0750s0110, SapurV1A.0751s0100, SapurV1A.0757s0080, SapurV1A.0760s0120, SapurV1A.0761s0030, SapurV1A.0762s0090, SapurV1A.0762s0190, SapurV1A.0775s0010, SapurV1A.0775s0070, SapurV1A.0775s0200, SapurV1A.0794s0150,
SapurV1A.0805s0020, SapurV1A.0805s0030, SapurV1A.0806s0040, SapurV1A.0812s0080, SapurV1A.0817s0090, SapurV1A.0822s0070, SapurV1A.0822s0080, SapurV1A.0835s0010, SapurV1A.0835s0020, SapurV1A.0863s0180, SapurV1A.0866s0080, SapurV1A.0866s0090, SapurV1A.0866s0100, SapurV1A.0899s0050, SapurV1A.0910s0180, SapurV1A.0918s0050, SapurV1A.0920s0180, SapurV1A.0927s0100, SapurV1A.0934s0050, SapurV1A.0949s0090, SapurV1A.0949s0110, SapurV1A.0949s0120, SapurV1A.0984s0030, SapurV1A.0985s0170, SapurV1A.1009s0040,
SapurV1A.1013s0080, SapurV1A.1018s0040, SapurV1A.1021s0060, SapurV1A.1037s0030, SapurV1A.1040s0100, SapurV1A.1043s0040, SapurV1A.1044s0070, SapurV1A.1050s0040, SapurV1A.1053s0020, SapurV1A.1070s0140, SapurV1A.1083s0120, SapurV1A.1093s0060, SapurV1A.1096s0010, SapurV1A.1100s0100, SapurV1A.1101s0050, SapurV1A.1151s0070, SapurV1A.1158s0070, SapurV1A.1168s0080, SapurV1A.1176s0190, SapurV1A.1193s0010, SapurV1A.1216s0100, SapurV1A.1229s0060, SapurV1A.1235s0020, SapurV1A.1239s0010, SapurV1A.1243s0070,
SapurV1A.1253s0060, SapurV1A.1254s0070, SapurV1A.1262s0010, SapurV1A.1280s0010, SapurV1A.1293s0030, SapurV1A.1304s0050, SapurV1A.1305s0050, SapurV1A.1327s0040, SapurV1A.1344s0060, SapurV1A.1351s0060, SapurV1A.1380s0030, SapurV1A.1380s0060, SapurV1A.1392s0030, SapurV1A.1392s0080, SapurV1A.1400s0050, SapurV1A.1409s0010, SapurV1A.1420s0050, SapurV1A.1428s0110, SapurV1A.1430s0040, SapurV1A.1433s0040, SapurV1A.1452s0020, SapurV1A.1452s0030, SapurV1A.1452s0040, SapurV1A.1452s0050, SapurV1A.1452s0060,
SapurV1A.1493s0010, SapurV1A.1505s0030, SapurV1A.1515s0020, SapurV1A.1540s0020, SapurV1A.1544s0010, SapurV1A.1545s0090, SapurV1A.1572s0040, SapurV1A.1610s0090, SapurV1A.1640s0020, SapurV1A.1651s0080, SapurV1A.1667s0060, SapurV1A.1686s0020, SapurV1A.1701s0080, SapurV1A.1723s0090, SapurV1A.1726s0020, SapurV1A.1726s0040, SapurV1A.1729s0030, SapurV1A.1739s0070, SapurV1A.1747s0010, SapurV1A.1785s0010, SapurV1A.1788s0020, SapurV1A.1802s0020, SapurV1A.1807s0020, SapurV1A.1851s0020, SapurV1A.1879s0030,
SapurV1A.1900s0050, SapurV1A.1919s0010, SapurV1A.1921s0010, SapurV1A.1921s0060, SapurV1A.2032s0010, SapurV1A.2101s0040, SapurV1A.2118s0020, SapurV1A.2140s0040, SapurV1A.2169s0010, SapurV1A.2188s0020, SapurV1A.2296s0020, SapurV1A.2313s0040, SapurV1A.2368s0060, SapurV1A.2405s0030, SapurV1A.2418s0010, SapurV1A.2439s0030, SapurV1A.2451s0010, SapurV1A.2479s0010, SapurV1A.2583s0020, SapurV1A.2611s0020, SapurV1A.2625s0010, SapurV1A.2641s0050, SapurV1A.2692s0010, SapurV1A.2748s0010, SapurV1A.2897s0010,
SapurV1A.3141s0010, SapurV1A.3208s0030, SapurV1A.3238s0020, SapurV1A.3243s0010, SapurV1A.3261s0010, SapurV1A.3343s0010, SapurV1A.3362s0040, SapurV1A.3384s0010, SapurV1A.3395s0010, SapurV1A.3651s0010, SapurV1A.3678s0010, SapurV1A.3947s0010, SapurV1A.3951s0020, SapurV1A.4013s0010, SapurV1A.4084s0010, SapurV1A.4260s0020, SapurV1A.4319s0010, SapurV1A.4345s0010, SapurV1A.4346s0010, SapurV1A.4381s0020, SapurV1A.5739s0010, SapurV1A.6135s0010
